Lysine metabolism in Nocardia cummidelens NBRC 100378
Subsystem of EMBL GEMs Nocardia cummidelens NBRC 100378, a genome-scale metabolic model of Nocardia cummidelens NBRC 100378. It holds 6 reactions and 8 genes.
The model file names no subsystems; reactions are grouped by the subsystem or pathway that their identifiers have in BiGG, VMH, KEGG or MetaCyc, so a group may be only a fragment of its pathway.

1. Lysine oxygenase (LYSMO), EC 1.13.12.2
   L-Lysine + O2 → CO2 + H+ + H2O + 5-Aminopentanamide  (cytosol)
   Genes: WP_056821976.1

2. APENTAMAH, EC 3.5.1.30
   H2O + 5-Aminopentanamide → 5-Aminopentanoate + Ammonia  (cytosol)
   Genes: WP_063005448.1

3. 5-aminopentanoate:2-oxoglutarate aminotransferase (APTNAT), EC 2.6.1.48
   2-Oxoglutarate + 5-Aminopentanoate ⇌ L-Glutamate + 5-Oxopentanoate  (cytosol)
   Genes: WP_063006376.1

4. Glutarate-semialdehyde:NAD+ oxidoreductase (OXPTNDH), EC 1.2.1.20
   H2O + NAD+ + 5-Oxopentanoate → 2 H+ + NADH + Glutarate  (cytosol)
   Genes: OHS03_RS30000 [WP_019044597_1] or WP_063004424.1 or WP_063006548.1

5. Glutaryl-CoA synthetase (GLCOAS), EC 6.2.1.6
   ATP + CoA + Glutarate → ADP + Phosphate + Glutaryl-CoA  (cytosol)

6. Glutaryl-CoA dehydrogenase (citosol) (GLUTCOADHc), EC 1.3.99.7
   FAD + H+ + Glutaryl-CoA → Crotonoyl-CoA + CO2 + FADH2  (cytosol)
   Genes: WP_063005628.1 or WP_084465267.1

Genes: WP_063005448.1, WP_063006376.1, WP_063005628.1, WP_084465267.1, WP_056821976.1, OHS03_RS30000, WP_063004424.1, WP_063006548.1